Pathway: Chloroalkane and chloroalkene degradation - Cupriavidus gilardii
KEGG pathway cgd00625
Organism: Cupriavidus gilardii (Prokaryotes > Bacteria > Betaproteobacteria > Cupriavidus)
Derived from the reference map by orthology, which does not show that the pathway is active here.
Class: Metabolism > Xenobiotics biodegradation and metabolism

Reactions
- 2-Chloroethanol => Chloroacetaldehyde. 2-Chloroethanol + 2 Ferricytochrome c <=> Chloroacetaldehyde + 2 Ferrocytochrome c + 2 H+ (R05285, EC 1.1.2.8). Catalysed by alcohol dehydrogenase (cytochrome c): exaA (CR3_1418).
- Chloroacetaldehyde => Chloroacetic acid. Chloroacetaldehyde + NAD+ + H2O <=> Chloroacetic acid + NADH + H+ (R05286, EC 1.2.1.3). Catalysed by aldehyde dehydrogenase (NAD+): betB (CR3_1231), putA (CR3_1990), putA (CR3_4330).
- Chloroacetic acid => Glycolate. Chloroacetic acid + H2O <=> Glycolate + Hydrochloric acid (R05287, EC 3.8.1.2, 3.8.1.3). Catalysed by 2-haloacid dehalogenase: CR3_1125; haloacetate dehalogenase: dehH (CR3_1253).
- trans-3-Chloro-2-propene-1-ol => trans-3-Chloroallyl aldehyde. trans-3-Chloro-2-propene-1-ol + NAD+ <=> trans-3-Chloroallyl aldehyde + NADH + H+ (R05233, EC 1.1.1.1). Catalysed by S-(hydroxymethyl)glutathione dehydrogenase / alcohol dehydrogenase: adhC (CR3_3508), adhC (CR3_4536).
- trans-3-Chloroallyl aldehyde => trans-3-Chloroacrylic acid. trans-3-Chloroallyl aldehyde + H2O <=> trans-3-Chloroacrylic acid + 2 H+ (R05237, EC 1.2.1.3). Catalysed by aldehyde dehydrogenase (NAD+): betB, putA.
- cis-3-Chloro-2-propene-1-ol => cis-3-Chloroallyl aldehyde. cis-3-Chloro-2-propene-1-ol + NAD+ <=> cis-3-Chloroallyl aldehyde + NADH + H+ (R05234, EC 1.1.1.1). Catalysed by S-(hydroxymethyl)glutathione dehydrogenase / alcohol dehydrogenase: adhC.
- cis-3-Chloroallyl aldehyde => cis-3-Chloroacrylic acid. cis-3-Chloroallyl aldehyde + H2O <=> cis-3-Chloroacrylic acid + 2 H+ (R05238, EC 1.2.1.3). Catalysed by aldehyde dehydrogenase (NAD+): betB, putA.
